Organism: Neobacillus bataviensis. Proteins placed by automatic annotation (unreviewed entries).

Member: fructose-bisphosphatase (EC 3.1.3.11). Genes: fbp (FB550_101110, A0A561DXN7)
  beta-D-fructose 1,6-bisphosphate + H2O = beta-D-fructose 6-phosphate + phosphate [RHEA:11064]
Member: glucose-6-phosphate isomerase (EC 5.3.1.9). Genes: pgi (FB550_108221, A0A561D6I6)
  alpha-D-glucose 6-phosphate = beta-D-fructose 6-phosphate [RHEA:11816]
Member: triose-phosphate isomerase (EC 5.3.1.1). Genes: tpiA (FB550_110147, A0A561D256)
  D-glyceraldehyde 3-phosphate = dihydroxyacetone phosphate [RHEA:18585]
Member: phosphoenolpyruvate carboxykinase (ATP) (EC 4.1.1.49). Genes: pckA (FB550_104301, A0A561DHA0)
  oxaloacetate + ATP = phosphoenolpyruvate + ADP + CO2 [RHEA:18617]
Member: L-serine ammonia-lyase (EC 4.3.1.17). Genes: FB550_101895 (A0A561DZS3)
  L-serine = pyruvate + NH4(+) [RHEA:19169]

Pathway: gluconeogenesis (carbohydrate biosynthesis) in Neobacillus bataviensis.
